Biotin biosynthesis in Mycobacterium parascrofulaceum ATCC BAA-614

Class: Cofactor biosynthesis. Proteins placed by automatic annotation (unreviewed entries).

Sub-pathway: 7,8-diaminononanoate from 8-amino-7-oxononanoate (SAM route)
Step 1 of 1: adenosylmethionine--8-amino-7-oxononanoate transaminase (EC 2.6.1.62). Genes: bioA (HMPREF0591_0463, D5P2R9)
  (8S)-8-amino-7-oxononanoate + S-adenosyl-L-methionine = S-adenosyl-4-methylsulfanyl-2-oxobutanoate + (7R,8S)-7,8-diammoniononanoate [RHEA:16861]

Sub-pathway: biotin from 7,8-diaminononanoate
Step 2 of 2: biotin synthase (EC 2.8.1.6). Genes: bioB (HMPREF0591_0468, D5P2S4)
  (4R,5S)-dethiobiotin + (sulfur carrier)-SH + 2 reduced [2Fe-2S]-[ferredoxin] + 2 S-adenosyl-L-methionine = (sulfur carrier)-H + biotin + 2 5'-deoxyadenosine + 2 L-methionine + 2 oxidized [2Fe-2S]-[ferredoxin] [RHEA:22060]

Not placed at a step:
Other members. Genes: bioD (HMPREF0591_0465, D5P2S1), bioD2 (HMPREF0591_0466, D5P2S2)
